L-serine biosynthesis in Anolis carolinensis

Class: Amino-acid biosynthesis. Proteins placed by automatic annotation (unreviewed entries).

Sub-pathway: L-serine from 3-phospho-D-glycerate
Step 1 of 3: phosphoglycerate dehydrogenase (EC 1.1.1.95). Genes: phgdh (H9GFW2)
  (2R)-3-phosphoglycerate + NAD(+) = 3-phosphooxypyruvate + NADH + H(+) [RHEA:12641]
Step 2 of 3: phosphoserine transaminase (EC 2.6.1.52). Genes: psat1 (G1KF15)
  O-phospho-L-serine + 2-oxoglutarate = 3-phosphooxypyruvate + L-glutamate [RHEA:14329]
